EMBL GEMs Chthoniobacter flavus Ellin428: Aromatic Compound degradation
Organism: Chthoniobacter flavus Ellin428
8 reactions and 2 genes.
The model file names no subsystems; reactions are grouped by the subsystem or pathway that their identifiers have in BiGG, VMH, KEGG or MetaCyc, so a group may be only a fragment of its pathway.

reaction | equation | compartment | EC | gene rule | PMID
Benzoylsuccinyl-CoA thiolase | Coenzyme A + 4 H+ + O-Succinylbenzoyl-CoA ⇌ Succinyl-CoA + Benzoyl-CoA | cytosol | - | - | -
Succinyl:benzoate CoA transferase | 4 H+ + Succinyl-CoA + Benzoate ⇌ Succinate + Benzoyl-CoA | cytosol | - | WP_006980586.1 | -
Succinyl:4-hydroxybenzoate CoA transferase | 4-Hydroxybenzoate + Succinyl-CoA ⇌ Succinate + 4 hydroxybenoyl CoA | cytosol | - | WP_006980586.1 | -
4-hydroxybenzoylCoA reducatse | 6 H+ + 4 hydroxybenoyl CoA + Ferredoxin (reduced form 4:2) → H2O + Benzoyl-CoA + Ferredoxin (oxidized form 4:2) | cytosol | - | - | -
Benzaldehyde dehydrogenase | H2O + Nicotinamide adenine dinucleotide + Benzaldehyde → 2 H+ + Nicotinamide adenine dinucleotide - reduced + Benzoate | cytosol | 1.2.1.29 | WP_006982345.1 | -
P-cresol methylhydroxylase (membrane bound, enzyme) | H2O + P-Cresol + 2 Periplasmic cytochromes c type oxidized → 2 H+ + 4-Hydroxy-benzyl alcohol + 2 Periplasmic cytochromes c type - reduced | periplasm | - | - | -
P-cresol methylhydroxylase / 4-hydroxybenzyl alcohol dehydrogenase(membrane bound, enzyme) | Menaquinone 8 [cytosol] + 4-Hydroxy-benzyl alcohol [periplasm] → Menaquinol 8 [cytosol] + 4-Hydroxybenzaldehyde [periplasm] | several | - | - | -
VNDH 2 | H2O + Nicotinamide adenine dinucleotide + 4-Hydroxybenzaldehyde → 4-Hydroxybenzoate + 2 H+ + Nicotinamide adenine dinucleotide - reduced | cytosol | 1.2.1.64 | WP_006982345.1 | -

Genes: WP_006982345.1, WP_006980586.1